# Homologous recombination - Amaranthus tricolor (tampala)
KEGG pathway atri03440
Organism: Amaranthus tricolor (tampala) (Eukaryotes > Plants > Eudicots > Amaranth family)
Genes are placed on KEGG's reference pathway by orthology. The organism may not use every step.
Class: Genetic Information Processing > Replication and repair

[Interactions and regulation (reference wiring, genes placed by orthology)]
* 130814622 [RAD50] binds 130818159 [MRE11].
* 130814622 [RAD50] is linked to 130823745 [NBN] (relation type not given).
* 130798140 [BRIP1] binds 130810527 [TOPBP1].
* 130797716 [BABAM] binds 130798969 [BRE] and 130819411 [BRCC3].
* 130820785 [BRCA2]/130803857 [BRCA2] binds 130806614 [SHFM1]/130826152 [SHFM1].

[Genes]
* 130798443: single-stranded DNA-binding protein, mitochondrial [K03111]
* 130824423: DNA repair protein recA homolog 3, mitochondrial isoform X1 [K03553]
* 130828805: DNA repair protein recA homolog 1, chloroplastic [K03553]
* 130826144: DNA polymerase I B, chloroplastic/mitochondrial-like isoform X1 [K02335; EC 2.7.7.7]
* 130827320: DNA polymerase I B, chloroplastic/mitochondrial-like [K02335; EC 2.7.7.7]
* 130808944: ATP-dependent DNA helicase homolog RECG, chloroplastic isoform X1 [K03655; EC 5.6.2.4]
* 130814622: DNA repair protein RAD50 [K10866; EC 3.6.-.-]
* 130818159: double-strand break repair protein MRE11 isoform X1 [K10865]
* 130823745: nibrin homolog isoform X1 [K10867]
* 130798169: serine/threonine-protein kinase ATM isoform X1 [K04728; EC 2.7.11.1]
* 130824131: protein BREAST CANCER SUSCEPTIBILITY 1 homolog [K10683]
* 130827554: BRCA1-associated RING domain protein 1-like isoform X1 [K10683]
* 130813696: BRCA1-associated RING domain protein 1-like isoform X1 [K10683]
* 130798140: uncharacterized protein LOC130798140 isoform X1 [K15362; EC 5.6.2.3]
* 130810527: uncharacterized protein LOC130810527 [K10728]
* 130797716: uncharacterized protein LOC130797716 [K20776]
* 130798969: uncharacterized protein LOC130798969 [K12173]
* 130819411: uncharacterized protein LOC130819411 [K11864; EC 3.4.19.-]
* 130820785: protein BREAST CANCER SUSCEPTIBILITY 2 homolog B-like isoform X1 [K08775]
* 130803857: protein BREAST CANCER SUSCEPTIBILITY 2 homolog B-like isoform X1 [K08775]
* 130806614: protein DELETION OF SUV3 SUPPRESSOR 1(I)-like [K10881]
* 130826152: protein DELETION OF SUV3 SUPPRESSOR 1(I)-like [K10881]
* 130798387: replication protein A 70 kDa DNA-binding subunit B-like [K07466]
* 130799807: replication protein A 70 kDa DNA-binding subunit A-like [K07466]
* 130800393: replication protein A 70 kDa DNA-binding subunit B [K07466]
* 130801256: replication protein A 70 kDa DNA-binding subunit A [K07466]
* 130814727: replication protein A 70 kDa DNA-binding subunit A [K07466]
* 130804656: replication protein A 32 kDa subunit A-like isoform X1 [K10739]
* 130824486: replication protein A 32 kDa subunit A-like isoform X1 [K10739]
* 130797819: replication protein A 32 kDa subunit A-like [K10739]
* 130799182: replication protein A 14 kDa subunit B-like isoform X1 [K10740]
* 130799184: replication protein A 14 kDa subunit B-like [K10740]
* 130799480: replication protein A 14 kDa subunit B-like [K10740]
* 130799481: replication protein A 14 kDa subunit B-like [K10740]
* 130801091: replication protein A 14 kDa subunit B-like [K10740]
* 130801671: replication protein A 14 kDa subunit B-like [K10740]
* 130801672: replication protein A 14 kDa subunit B-like [K10740]
* 130801673: replication protein A 14 kDa subunit B-like [K10740]
* 130813870: DNA repair protein RAD51 homolog [K04482]
* 130809812: DNA repair protein RAD51 homolog 3 isoform X1 [K10870]
* 130812522: DNA repair protein RAD51 homolog 4 isoform X1 [K10871]
* 130828309: DNA repair protein XRCC2 homolog isoform X1 [K10879]
* 130820619: protein CHROMATIN REMODELING 35 [K10875; EC 5.6.2.-]
* 130799298: SNF2 domain-containing protein CLASSY 3-like [K10875; EC 5.6.2.-]
* 130812851: protein CHROMATIN REMODELING 25 isoform X1 [K10875; EC 5.6.2.-]
* 130801767: SNF2 domain-containing protein CLASSY 4-like [K10875; EC 5.6.2.-]
* 130803098: SNF2 domain-containing protein CLASSY 2-like isoform X1 [K10875; EC 5.6.2.-]
* 130803429: protein CHROMATIN REMODELING 35-like isoform X1 [K10875; EC 5.6.2.-]
* 130828403: DNA polymerase delta catalytic subunit isoform X1 [K02327; EC 2.7.7.7]
* 130825955: DNA polymerase delta small subunit isoform X1 [K02328]
* 130817954: uncharacterized protein LOC130817954 isoform X1 [K03504]
* 130797064: uncharacterized protein LOC130797064 [K03505]
* 130817937: uncharacterized protein LOC130817937 [K03505]
* 130812341: ATP-dependent DNA helicase Q-like 4A [K10901; EC 5.6.2.4]
* 130816061: ATP-dependent DNA helicase Q-like 3 [K10901; EC 5.6.2.4]
* 130828390: DNA topoisomerase 3-alpha isoform X1 [K03165; EC 5.6.2.1]
* 130814645: DNA topoisomerase 3-beta isoform X1 [K03165; EC 5.6.2.1]
* 130801951: crossover junction endonuclease MUS81 isoform X1 [K08991; EC 3.1.22.-]
* 130809310: crossover junction endonuclease EME1B-like [K10882; EC 3.1.22.-]
